# ABC transporters - Chlamydia psittaci 6BC
KEGG pathway chb02010
Organism: Chlamydia psittaci 6BC (Prokaryotes > Bacteria > Chlamydiota > Chlamydia)
The steps and any description are KEGG's general ones. This genome's genes are matched to them by orthology.
Class: Environmental Information Processing > Membrane transport

The ATP-binding cassette (ABC) transporters form one of the largest known protein families, and are widespread in bacteria, archaea, and eukaryotes. They couple ATP hydrolysis to active transport of a wide variety of substrates such as ions, sugars, lipids, sterols, peptides, proteins, and drugs. The structure of a prokaryotic ABC transporter usually consists of three components; typically two integral membrane proteins each having six transmembrane segments, two peripheral proteins that bind and hydrolyze ATP, and a periplasmic (or lipoprotein) substrate-binding protein. Many of the genes for the three components form operons as in fact observed in many bacterial and archaeal genomes. On the other hand, in a typical eukaryotic ABC transporter, the membrane spanning protein and the ATP-binding protein are fused, forming a multi-domain protein with the membrane-spanning domain (MSD) and the nucleotide-binding domain (NBD).

## Interactions and regulation (reference wiring, genes placed by orthology)
* L-Arginine is linked to G5O_0293 [artJ] (relation type not given).
* Lipoprotein is linked to the complex of devA + G5O_0567 [lolC_E_F] (relation type not given).
* L-Arginine/L-Lysine/L-Histidine is linked to the complex of G5O_0582 [artQ] + G5O_0583 [artR] (relation type not given).
* Lipopolysaccharide is linked to the complex of G5O_0028 [lptB] + G5O_0804 [lptG] + G5O_0803 [lptF] (relation type not given).
* D-Methionine is linked to the complex of G5O_0537 [metN] + G5O_0538 [metI] + G5O_0539 [metQ] (relation type not given).
* Oligopeptide is linked to the complex of G5O_0636 [oppF] + G5O_0637 [oppD] + G5O_0635 [oppC] + G5O_0634 [oppB] + G5O_0579 [oppA] (relation type not given).
* Phospholipid is linked to the complex of G5O_0664 [mlaF] + G5O_0665 [mlaE] + G5O_0663 [mlaD] (relation type not given).
* Zinc cation is linked to the complex of G5O_0230 [znuC] + G5O_0229 [znuB] + G5O_0231 [znuA] (relation type not given).
* Zinc cation/Manganese/Fe2+ is linked to the complex of G5O_0474 [troB] + G5O_0476 [troD] + G5O_0475 [troC] + ssaB (relation type not given).
* Biotin is linked to G5O_0740 [bioY] (relation type not given).
* Biotin is linked to G5O_0740 [bioY] (relation type not given).

## Genes
* G5O_0663: ABC transporter, periplasmic substrate-binding protein, putative [K02067]
* G5O_0665: ABC transporter, permease protein, putative [K02066]
* G5O_0664: ABC transporter, ATP-binding protein [K02065]
* G5O_0293: amino acid ABC transporter, periplasmic amino acid-binding protein [K09996]
* G5O_0582: amino acid ABC transporter, permease protein [K17077]
* G5O_0583: amino acid ABC transporter, ATP-binding protein [K23060; EC 7.4.2.1]
* G5O_0539: D-methionine-binding lipoprotein MetQ, putative [K02073]
* G5O_0538: ABC transporter, permease protein [K02072]
* G5O_0537: ABC transporter, ATP-binding protein [K02071]
* G5O_0579: oligopeptide binding protein [K15580]
* G5O_0634: peptide ABC transporter, permease protein [K15581]
* G5O_0635: peptide ABC transporter, permease protein [K15582]
* G5O_0637: peptide ABC transporter, ATP-binding protein [K15583]
* G5O_0636: peptide ABC transporter, ATP-binding protein [K10823]
* G5O_0231: ABC transporter, periplasmic solute-binding protein [K09815]
* G5O_0229: metal ABC transporter, permease protein [K09816]
* G5O_0230: ABC transporter, ATP-binding protein [K09817; EC 7.2.2.20]
* ssaB (G5O_0473): periplasmic substrate binding protein TroA [K11707]
* G5O_0475: ABC transporter, permease protein [K11708]
* G5O_0476: ABC transporter, permease protein [K11709]
* G5O_0474: ABC transporter domain protein [K11710; EC 7.2.2.5]
* G5O_0740: BioY family protein [K03523]
* G5O_0567: permease, putative [K09808]
* devA (G5O_0568): ABC transporter, ATP-binding protein [K09810; EC 7.6.2.-]
* G5O_0803: YjgP/YjgQ family protein [K07091]
* G5O_0804: YjgP/YjgQ family protein [K11720]
* G5O_0028: ABC transporter, ATP-binding protein [K06861; EC 7.5.2.5]
